One subsystem of Gut microbiome atlas model msp_0846, a genome-scale metabolic model of unclassified Cloacibacillus (metagenomic species pangenome msp_0846): 17 reactions.
The model file names no subsystems; reactions are grouped by the subsystem or pathway that their identifiers have in BiGG, VMH, KEGG or MetaCyc, so a group may be only a fragment of its pathway.

- ATP + H+ + L-Tyrosine + tRNA(Tyr) -> PPi + AMP + L-Tyrosyl-tRNA(Tyr) in the cytosol. L-Tyrosine:tRNA(Tyr) ligase (AMP-forming) (EC 6.1.1.1), no gene assigned.
- ATP + L-Alanine + H+ + tRNA(Ala) -> PPi + AMP + L-Alanyl-tRNA in the cytosol. L-Alanine:tRNA(Ala) ligase (AMP-forming) (EC 6.1.1.7), no gene assigned.
- ATP + L-Arginine + H+ + tRNA(Arg) -> PPi + AMP + L-Arginyl-tRNA in the cytosol. L-Arginine:tRNA(Arg) ligase (AMP-forming) (EC 6.1.1.19), no gene assigned.
- ATP + H+ + L-Cysteine + tRNA(Cys) -> PPi + AMP + L-Cysteinyl-tRNA(Cys) in the cytosol. L-Cysteine:tRNA(Cys) ligase (AMP-forming) (EC 6.1.1.16), no gene assigned.
- ATP + L-Glutamine + H+ + tRNA(Gln) -> PPi + AMP + Gln-tRNA(Gln) in the cytosol. L-Glutamine:tRNA(Gln) ligase (AMP-forming) (EC 6.1.1.18), no gene assigned.
- ATP + Glycine + H+ + tRNA(Gly) -> PPi + AMP + Glycyl-tRNA(Gly) in the cytosol. Glycine:tRNA(Gly) ligase (AMP-forming) (EC 6.1.1.14), no gene assigned.
- ATP + H+ + L-Histidine + tRNA(His) -> PPi + AMP + L-Histidyl-tRNA(His) in the cytosol. L-Histidine:tRNA(His) ligase (AMP-forming) (EC 6.1.1.21), no gene assigned.
- ATP + H+ + L-Isoleucine + tRNA(Ile) -> PPi + AMP + L-Isoleucyl-tRNA(Ile) in the cytosol. L-Isoleucine:tRNA(Ile) ligase (AMP-forming) (EC 6.1.1.5), no gene assigned.
- ATP + H+ + L-Leucine + tRNA(Leu) -> PPi + AMP + L-Leucyl-tRNA in the cytosol. L-Leucine:tRNA(Leu) ligase (AMP-forming) (EC 6.1.1.4), no gene assigned.
- ATP + L-Methionine + H+ + tRNA(Met) -> PPi + AMP + L-Methionyl-tRNA in the cytosol. L-Methionine:tRNAMet ligase (AMP-forming) (EC 6.1.1.10), no gene assigned.
- ATP + L-Phenylalanine + H+ + tRNA(Phe) -> PPi + AMP + L-Phenylalanyl-tRNA(Phe) in the cytosol. L-Phenylalanine:tRNA(Ala) ligase (AMP-forming) (EC 6.1.1.20), no gene assigned.
- ATP + H+ + L-Proline + tRNA(Pro) -> PPi + AMP + L-Prolyl-tRNA(Pro) in the cytosol. L-Proline:tRNA(Pro) ligase (AMP-forming) (EC 6.1.1.15), no gene assigned.
- ATP + L-Serine + tRNA(Ser) -> PPi + AMP + L-Seryl-tRNA(Ser) in the cytosol. L-Serine:tRNA(Ser) ligase (AMP-forming) (EC 6.1.1.11), no gene assigned.
- ATP + L-Threonine + tRNA(Thr) -> PPi + AMP + L-Threonyl-tRNA(Thr) in the cytosol. L-Threonine:tRNA(Thr) ligase (AMP-forming) (EC 6.1.1.3), no gene assigned.
- ATP + L-Tryptophan + H+ + tRNA(Trp) -> PPi + AMP + L-Tryptophanyl-tRNA(Trp) in the cytosol. L-Tryptophan -tRNA(Trp) ligase (AMP-forming) (EC 6.1.1.2), no gene assigned.
- ATP + H+ + L-Valine + tRNA(Val) -> PPi + AMP + L-Valyl-tRNA(Val) in the cytosol. L-Valine:tRNAVal ligase (AMP-forming) (EC 6.1.1.9), no gene assigned.
- ATP + L-Aspartate + H+ + tRNA(Asp) -> PPi + AMP + L-Aspartyl-tRNA(Asp) in the cytosol. L-Aspartate:tRNA(Asp) ligase (AMP-forming) (EC 6.1.1.12, 6.1.1.23), no gene assigned.

Subsystem: Aminoacyl-tRNA biosynthesis